# Chloroalkane and chloroalkene degradation - Georgenia yuyongxinii
KEGG pathway gyu00625
Organism: Georgenia yuyongxinii (Prokaryotes > Bacteria > Actinomycetota > Georgenia)
Genes are placed on KEGG's reference pathway by orthology. The organism may not use every step.
Class: Metabolism > Xenobiotics biodegradation and metabolism

Reactions
Formaldehyde => Formate. Formaldehyde + NAD+ + H2O <=> Formate + NADH + H+ (R00604, EC 1.2.1.46). Catalysed by glutathione-independent formaldehyde dehydrogenase: fdhA (FE374_15635).
Chloroacetaldehyde => Chloroacetic acid. Chloroacetaldehyde + NAD+ + H2O <=> Chloroacetic acid + NADH + H+ (R05286, EC 1.2.1.3). Catalysed by aldehyde dehydrogenase (NAD+): FE374_00900, FE374_04930, FE374_14350.
trans-3-Chloro-2-propene-1-ol => trans-3-Chloroallyl aldehyde. trans-3-Chloro-2-propene-1-ol + NAD+ <=> trans-3-Chloroallyl aldehyde + NADH + H+ (R05233, EC 1.1.1.1). Catalysed by acetaldehyde dehydrogenase / alcohol dehydrogenase: adhE (FE374_01905).
trans-3-Chloroallyl aldehyde => trans-3-Chloroacrylic acid. trans-3-Chloroallyl aldehyde + H2O <=> trans-3-Chloroacrylic acid + 2 H+ (R05237, EC 1.2.1.3). Catalysed by aldehyde dehydrogenase (NAD+): FE374_00900, FE374_04930, FE374_14350.
cis-3-Chloro-2-propene-1-ol => cis-3-Chloroallyl aldehyde. cis-3-Chloro-2-propene-1-ol + NAD+ <=> cis-3-Chloroallyl aldehyde + NADH + H+ (R05234, EC 1.1.1.1). Catalysed by acetaldehyde dehydrogenase / alcohol dehydrogenase: adhE.
cis-3-Chloroallyl aldehyde => cis-3-Chloroacrylic acid. cis-3-Chloroallyl aldehyde + H2O <=> cis-3-Chloroacrylic acid + 2 H+ (R05238, EC 1.2.1.3). Catalysed by aldehyde dehydrogenase (NAD+): FE374_00900, FE374_04930, FE374_14350.
